Alb
Organism: Mus musculus (translated from human by orthology)
Identifier: P07724
Protein name: Albumin

Regulation collected from pathway and interaction resources:
Signalling regulators without a cited paper, each activates Alb: Abcc3, Foxa1, Foxa3 [Wang]
Signalling regulators without a cited paper, each acts on Alb: Atm [SPIKE]
Cebpa (CCAAT/enhancer-binding protein alpha) induces transcription of Alb [ExTRI, NTNU.Curated, PAZAR, RegNetwork, TFactS, TRED, TRRUST, DoRothEA confidence A; PMID 10198916, 10542249, 16452305, 16608438, 19932685, 7564318, 8288579, 8314088, 8703043]
Cebpb (CCAAT/enhancer-binding protein beta) induces transcription of Alb [ENCODE-distal, ExTRI, RegNetwork, TRED, TRRUST, DoRothEA confidence A; PMID 10542249, 1487491, 16608438, 1840554, 19932685, 20529675, 8040336, 8703043]
Foxa1 (Hepatocyte nuclear factor 3-alpha) induces transcription of Alb [ENCODE-proximal, ExTRI, NTNU.Curated; PMID 14521963, 8455618]
Foxm1 induces transcription of Alb [ExTRI, NTNU.Curated; PMID 10542313, 1990282]
Hnf1b (Hepatocyte nuclear factor 1-beta) induces transcription of Alb [ExTRI, SIGNOR; PMID 1673926, 9671480]
Myc (Myc proto-oncogene protein) represses transcription of Alb [ExTRI, NTNU.Curated; PMID 17006931, 8076602]
Ep300 (Histone acetyltransferase p300) induces transcription of Alb [ENCODE-distal, TFactS; PMID 15598887]
Tef (Thyrotroph embryonic factor) induces transcription of Alb [ExTRI, TRRUST, DoRothEA confidence D; PMID 8617210]
Usf1 (Upstream stimulatory factor 1) induces transcription of Alb [ExTRI, NTNU.Curated, RegNetwork, TRED, DoRothEA confidence D; PMID 8076602]
Usf2 (Upstream stimulatory factor 2) induces transcription of Alb [NTNU.Curated, RegNetwork, TRED, DoRothEA confidence D; PMID 8076602]
Transcription factors without a cited paper, each regulates transcription of Alb: Pou2f1 [HOCOMOCO, RegNetwork, TRED, DoRothEA confidence C]
Binding partners, no direction known: Alb [HINT, IntAct; PMID 10388840, 15174051, 20014793, 20347991, 20869876, 22042856, 23592780, 23632026, 23838380, 24120761, 24469444, 25958880, 26554815, 27129297, 27441502, 28428041, 28473296, 29387812, 29722993, 30411049, 32978326, 33183011, 33478218, 33771865, 35788007, 36061730, 36538495]; Fcgrt [DIP, HINT, HPRD, Lit-BM-17; PMID 18272495, 12566415, 24120761, 24469444, 32208682]; Luc7l2 [HPRD, SPIKE; PMID 16169070]; Srgn [HPRD, SPIKE; PMID 4062880, 16713569]; Ywhag [DOMINO, HPRD; PMID 15324660]